Organism: Polyangium fumosum. Proteins placed by automatic annotation (unreviewed entries).

Sub-pathway: (S)-lactate from pyruvate
Step 1 of 1: L-lactate dehydrogenase (EC 1.1.1.27). Genes: ldh (E8A74_49870, A0A4U1IHG4)
  (S)-lactate + NAD(+) = pyruvate + NADH + H(+) [RHEA:23444]

Pathway: pyruvate fermentation to lactate (fermentation) in Polyangium fumosum.
